Sulfur metabolism in Rickettsia philipii (strain 364D)
Subsystem of Path2Models BMID000000140990, a genome-scale metabolic model of Rickettsia philipii (strain 364D). It holds 2 reactions and 1 gene.
The model assigns no subsystems; reactions are grouped by the KEGG pathway of their KEGG reaction, so a group may be only a fragment of its pathway. Arrows are two-way because the pipeline did not curate directions.

- H2O + 3'-phosphoadenosine-5'-phosphosulfate ⇌ adenosine 5'-phosphosulfate + phosphate in the intracellular. 3'-Phospho-5'-adenylyl sulfate 3'-phosphohydrolase (EC 3.1.3.7), encoded by RSA_02210.
- H(+) + 3'-phosphoadenosine-5'-phosphosulfate + ADP ⇌ adenosine 5'-phosphosulfate + ATP in the intracellular. ATP:adenylylsulfate 3'-phosphotransferase (EC 2.7.1.25), encoded by RSA_02210.